Cell wall organisation > pectin > rhamnogalacturonan I > modification and degradation > alpha-L-arabinofuranosidase activities
Glycine max, MapMan bin assignment (PLAZA 5.0)

Identifier: 21.3.2.2.4
Parent bin: Cell wall organisation > pectin > rhamnogalacturonan I > modification and degradation
Child terms with annotated genes: Cell wall organisation > pectin > rhamnogalacturonan I > modification and degradation > alpha-L-arabinofuranosidase activities > bifunctional alpha-L-arabinofuranosidase and beta-D-xylosidase (ASD) (7); Cell wall organisation > pectin > rhamnogalacturonan I > modification and degradation > alpha-L-arabinofuranosidase activities > bifunctional alpha-L-arabinofuranosidase and beta-D-xylosidase (BXL) (16)

Cell wall organisation > pectin > rhamnogalacturonan I > modification and degradation > alpha-L-arabinofuranosidase activities > bifunctional alpha-L-arabinofuranosidase and beta-D-xylosidase (ASD) (7):
LOC100780771, LOC100787207, LOC100787734, LOC100802745, LOC100806458, LOC100812156, LOC100812703

Cell wall organisation > pectin > rhamnogalacturonan I > modification and degradation > alpha-L-arabinofuranosidase activities > bifunctional alpha-L-arabinofuranosidase and beta-D-xylosidase (BXL) (16):
- Glyma.10G257250
- LOC100778624 (probable beta-D-xylosidase 2)
- LOC100780688 (probable beta-D-xylosidase 7)
- LOC100783609 (probable beta-D-xylosidase 6)
- LOC100786744 (beta-xylosidase/alpha-L-arabinofuranosidase 2)
- LOC100789316 (probable beta-D-xylosidase 2)
- LOC100792948 (beta-xylosidase/alpha-L-arabinofuranosidase 1)
- LOC100798630 (probable beta-D-xylosidase 2)
- LOC100798939 (beta-xylosidase/alpha-L-arabinofuranosidase 1)
- LOC100801565 (probable beta-D-xylosidase 7)
- LOC100805839 (beta-D-xylosidase 1)
- LOC100806310 (beta-xylosidase/alpha-L-arabinofuranosidase 2)
- LOC100809501 (probable beta-D-xylosidase 2)
- LOC100812757 (probable beta-D-xylosidase 7)
- LOC100812823 (beta-D-xylosidase 1)
- LOC100817869 (probable beta-D-xylosidase 5)
